Glycogen metabolism in Ursus maritimus

Class: Glycan biosynthesis. Proteins placed by automatic annotation (unreviewed entries).

Other members. Genes: PHKB (A0A384D287), PHKA1 (A0A8M1FUE4), PHKA2 (A0A8M1G230)
